Organism: Bifidobacterium dentium Bd1. Proteins placed by automatic annotation (unreviewed entries).

Sub-pathway: glycine from L-serine
Step 1 of 1: glycine hydroxymethyltransferase (EC 2.1.2.1). Genes: glyA (BDP_1264, D2QAP7)
  (6R)-5,10-methylene-5,6,7,8-tetrahydrofolate + glycine + H2O = (6S)-5,6,7,8-tetrahydrofolate + L-serine [RHEA:15481]

Pathway: glycine biosynthesis (amino-acid biosynthesis) in Bifidobacterium dentium Bd1.
